violdelphin biosynthesis

Organism: Quercus lobata
Source: ValleyoakCyc enzyme list, placed on PMN pathways by enzyme name (computationally predicted pathway/genome database)

Reaction steps:
1. UDP-β-L-rhamnose + delphinidin-3-O-β-D-glucoside => delphinidin 3-rutinoside + UDP + H+ (EC 2.4.1.-; RXN-15350)
   no enzyme is linked to this step in the database
2. delphinidin 3-rutinoside + 1-O-4-hydroxybenzoyl-β-D-glucose => delphinidin 3-O-rutinoside-7-O-glucoside + 4-hydroxybenzoate (EC 2.4.1.-; RXN-15351)
   no enzyme is linked to this step in the database
3. delphinidin 3-O-rutinoside-7-O-glucoside + 1-O-4-hydroxybenzoyl-β-D-glucose => delphinidin 3-O-rutinoside-7-O-(6-O-(p-hydroxybenzoyl)-glucoside) + D-glucopyranose (EC 2.3.1.-; RXN-15352)
   enzyme: delphinidin3-rutinoside 7-glucoside acyltransferase, encoded by QL04P067205, QL01P016563, QL09P049724, QL09P049747, QL11P009350, QL11P029545, QL11P029577, QL11P029641, QL11P029662, QL11P029679, QL11P029723, QL11P029759, QL11P029795, QL11P029869, QL11P029888, QL11P043724, QL11P043747, QL02P098057, QL02P098118, QL02P098177
4. delphinidin 3-O-rutinoside-7-O-(6-O-(p-hydroxybenzoyl)-glucoside) + 1-O-4-hydroxybenzoyl-β-D-glucose => delphinidin 3-O-rutinoside-7-O-(6-O-(4-O-(glucosyl)-oxybenzoyl)-glucoside) + 4-hydroxybenzoate + H+ (EC 2.4.1.-; RXN-15353)
   no enzyme is linked to this step in the database
5. delphinidin 3-O-rutinoside-7-O-(6-O-(4-O-(glucosyl)-oxybenzoyl)-glucoside) + 1-O-4-hydroxybenzoyl-β-D-glucose => violdelphin + D-glucopyranose (EC 2.3.1.-; RXN-15354)
   enzyme: delphinidin 3-O-rutinoside-7-O-(6-O-(4-O-(glucosyl)-oxybenzoyl)-glucoside acyltransferase, encoded by QL04P067205, QL01P016563, QL09P049724, QL09P049747, QL11P009350, QL11P029545, QL11P029577, QL11P029641, QL11P029662, QL11P029679, QL11P029723, QL11P029759, QL11P029795, QL11P029869, QL11P029888, QL11P043724, QL11P043747, QL02P098057, QL02P098118, QL02P098177

Genes (20): QL04P067205, QL01P016563, QL09P049724, QL09P049747, QL11P009350, QL11P029545, QL11P029577, QL11P029641, QL11P029662, QL11P029679, QL11P029723, QL11P029759, QL11P029795, QL11P029869, QL11P029888, QL11P043724, QL11P043747, QL02P098057, QL02P098118, QL02P098177

Identifier: PWY-7458
Pathway class: Anthocyanin Biosynthesis
Linked pathways: delphinidin-3-O-β-D-glucoside -> anthocyanin biosynthesis (delphinidin 3-O-glucoside)
Expected taxonomic range: Magnoliopsida
Expected taxonomic range: Magnoliopsida
References: PMID 19554240, 7763601, 17174991, 12353624, 20971893, 22673029, 24179131

Summary (from the reference record of this pathway):
The occurrence of 7-polyacylated anthocyanins as the main pigments inducing blue color(s) in flowers has been reported from various plant families [PMID 19554240]. Many of them are delphinidin derivatives which have been found in the Campanulaceae family, for instance violdelphin (this pathway) [PMID 7763601], campanin [PMID 7763601] and platyconin but also in the Asteracea family where cinerarin dominates and the Goodeniaceae family with Leschenaultia blue anthocyanin 1 as the principal blue flower pigment [PMID 17174991]. The formation and color depth of the blue hues depend on the developmental stage of the sepals during anthesis [PMID 12353624] or the genetic constitution of the plants which in turn reflects the activation and specificities of the involved enzymes. The formation of delphinidin 3-O-rutinoside from delphinidin-3-O-β-D-glucoside is considered the first committed step in the violdelphin biosynthesis followed by the crucial step of the 7-O-glucosylation of the delphinidin 3-rutinoside to yield delphinidin 3-O-rutinoside-7-O-glucoside [PMID 20971893, 22673029]. The anthocyanin 3,7-diglucosides are also the initial point for the biosynthesis of pigments other than delphinidin derivatives (see cyanidin 3,7-diglucoside polyacylation biosynthesis). The noteworthiness of this pathway is the utilization of one acyl-glucose donor, i.e. 1-O-4-hydroxybenzoyl-β-D-glucose by both glucosyltransferases and acetyltransferases which further furnish the delphinidin 7-O-side chain. The donor provides both glucosyl- and p-hydroxybenzoyl groups and in doing so serves as a zwitter donor in the violdelphin biosynthesis [PMID 24179131]. The two acylation steps in the pathway, i.e. the conversion of delphinidin 3-O-rutinoside-7-O-glucoside to delphinidin 3-O-rutinoside-7-O-(6-O-(p-hydroxybenzoyl)-glucoside) and delphinidin 3-O-rutinoside-7-O-(6-O-(4-O-(glucosyl)-oxybenzoyl)-glucoside) to violdelphin have been demonstrated in crude extracts from sepals of Delphinium grandiflorum. Although the cDNA (SCPL2) for the acyl-glucose dependent anthocyanin glucoside(s) acyltransferase was obtained the expression in an recombinant organism failed but its molecular function could be confirmed in vivo in white Delphinium varieties where the gene was absent [PMID 24179131]. Two cDNA's encoding for the acyl-glucose dependent anthocyanin 7-O-(6-O-(p-hydroxybenzoyl)-glucoside) glucosyltransferase catalyzing the conversion of delphinidin 3-O-rutinoside-7-O-(6-O-(p-hydroxybenzoyl)-glucoside) to delphinidin 3-O-rutinoside-7-O-(6-O-(4-O-(glucosyl)-oxybenzoyl)-glucoside) were also isolated, expressed in E. coli and biochemically identified. Both, glucosyltransferase and acyltransferase were localized to the vacuole which coincides with the localization of violdelphin [PMID 24179131] and the occurrence of other enzymes of the pathway [PMID 20971893, 22673029].
